# Sds
Organism: Rattus norvegicus (translated from human by orthology)
Evidence: text mining, prediction, high-throughput screens or automatic expansion of pathway diagrams; not curated as such by hand
Identifier: F1LMK6

Text-mined or predicted regulation:
- Transcription factors without a cited paper, each regulates transcription of Sds: Adnp [ReMap, DoRothEA confidence D]; E2f4, Egr1, Esr1, Fos, Mitf [PAZAR, DoRothEA confidence D]